UDP-4-deoxy-4-formamido-beta-L-arabinose biosynthesis in Photorhabdus thracensis

Class: Nucleotide-sugar biosynthesis. Proteins placed by automatic annotation (unreviewed entries).

Sub-pathway: UDP-4-deoxy-4-formamido-beta-L-arabinose from UDP-alpha-D-glucuronate
Step 1 of 3: UDP-4-amino-4-deoxy-L-arabinose formyltransferase (EC 2.1.2.13); UDP-glucuronic acid oxidase (UDP-4-keto-hexauronic acid decarboxylating) (EC 1.1.1.305). Genes: arnA (VY86_18210, A0A0F7LSV0)
  UDP-4-amino-4-deoxy-beta-L-arabinose + (6R)-10-formyltetrahydrofolate = UDP-4-deoxy-4-formamido-beta-L-arabinose + (6S)-5,6,7,8-tetrahydrofolate + H(+) [RHEA:24706]
  UDP-alpha-D-glucuronate + NAD(+) = UDP-beta-L-threo-pentopyranos-4-ulose + CO2 + NADH [RHEA:24702]
Step 2 of 3: UDP-4-amino-4-deoxy-L-arabinose aminotransferase (EC 2.6.1.87). Genes: arnB (VY86_18200, A0A0F7LNX0)
  UDP-4-amino-4-deoxy-beta-L-arabinose + 2-oxoglutarate = UDP-beta-L-threo-pentopyranos-4-ulose + L-glutamate [RHEA:24710]
